Ubiquinone and other terpenoid-quinone biosynthesis in Selaginella moellendorffii
Subsystem of Path2Models BMID000000141431, a genome-scale metabolic model of Selaginella moellendorffii. It holds 27 reactions and 42 genes.
The model assigns no subsystems; reactions are grouped by the KEGG pathway of their KEGG reaction, so a group may be only a fragment of its pathway. Arrows are two-way because the pipeline did not curate directions.

1. 4-(2-carboxyphenyl)-4-oxobutanoyl-CoA dehydratase (cyclizing), EC 4.1.3.36
   H2O + 1,4-dihydroxy-2-naphthoyl-CoA(4-) <-> H(+) + 4-(2'-carboxyphenyl)-4-oxobutyryl-CoA  (intracellular)
   Genes: LOC9650751 or LOC9629354

2. O-Succinylbenzoate:CoA ligase (AMP-forming), EC 6.2.1.26
   diphosphate(3-) + AMP + 4-(2'-carboxyphenyl)-4-oxobutyryl-CoA <-> CoA + 2-succinatobenzoate + ATP  (intracellular)
   Genes: LOC9645968 or LOC9631354

3. chorismate hydroxymutase, EC 5.4.4.2, 5.4.99.6
   chorismate(2-) <-> isochorismate(2-)  (intracellular)
   Genes: LOC9648771 or LOC9639812

4. R08783, EC 2.1.1.-
   plastoquinone-9 + S-adenosyl-L-homocysteine <-> S-adenosyl-L-methionine + 2-methyl-6-solanyl-1,4-benzoquinol  (intracellular)
   Genes: LOC9651429

5. all-trans-nonaprenyl-diphosphate:homogentisate nonaprenyltransferase (decarboxylating), EC 2.5.1.-
   H(+) + homogentisate + Solanesyl diphosphate <-> H(+) + diphosphate(3-) + CO(2) + 2-methyl-6-solanyl-1,4-benzoquinol  (intracellular)
   Genes: LOC9634105 or LOC9630825 or LOC9647496

6. 4-Hydroxyphenylpyruvate:oxygen oxidoreductase (hydroxylating,decarboxylating), EC 1.13.11.27
   CO(2) + homogentisate <-> 3-(4-hydroxyphenyl)pyruvate + dioxygen  (intracellular)
   Genes: LOC9662770 or LOC9655203 or LOC9637223

7. L-tyrosine:2-oxoglutarate aminotransferase, EC 2.6.1.1, 2.6.1.5, 2.6.1.57, 2.6.1.9
   2-oxoglutarate + L-tyrosine zwitterion <-> 3-(4-hydroxyphenyl)pyruvate + L-glutamate  (intracellular)
   Genes: LOC9652987 or LOC9635670 or LOC9637316 or LOC9628976 or LOC9647278 or LOC9630707 or LOC9659629 or LOC9641124 or LOC9631835

8. R08773, EC 1.14.13.-
   H2O + 2-Polyprenyl-6-methoxy-1,4-benzoquinone <-> dioxygen + 2-Polyprenyl-6-methoxyphenol  (intracellular)
   Genes: LOC9655401 or LOC9654176

9. R04982, EC 1.14.13.-
   H2O + 2-hexaprenyl-6-methoxy-1,4-benzoquinone <-> dioxygen + 2-hexaprenyl-6-methoxyphenol  (intracellular)
   Genes: LOC9655401 or LOC9654176

10. trans-cinnamate,NADPH:oxygen oxidoreductase (4-hydroxylating), EC 1.14.13.11
   H2O + NADP(+) + trans-4-coumarate <-> H(+) + dioxygen + (2E)-3-phenylprop-2-enoate + NADPH  (intracellular)
   Genes: LOC9638359 or LOC9655932

11. all-trans-polyprenyl diphosphate:1,4-dihydroxy-2-naphthoate polyprenyltransferase, EC 2.5.1.74
   1,4-dihydroxy-2-naphthoate + all-trans-Octaprenyl diphosphate <-> diphosphate(3-) + CO(2) + 2-Demethylmenaquinone  (intracellular)
   Genes: LOC9629654

12. S-adenosyl-L-methione:demethylmenaquinone methyltransferase, EC 2.1.1.163
   H(+) + S-adenosyl-L-homocysteine + Menaquinone <-> S-adenosyl-L-methionine + 2-Demethylmenaquinone  (intracellular)
   Genes: LOC9655435 or LOC9640384

13. R07501, EC 2.1.1.-
   H(+) + S-adenosyl-L-homocysteine + 2,3-dimethyl-6-phytyl-1,4-benzoquinol <-> S-adenosyl-L-methionine + 2-methyl-6-phytyl-1,4-benzoquinol  (intracellular)
   Genes: LOC9651429

14. R07503
   delta-tocopherol <-> 2-methyl-6-phytyl-1,4-benzoquinol  (intracellular)
   Genes: LOC9640198

15. phytyl-diphosphate:homogentisate phytyltransferase (decarboxylating), EC 2.5.1.-
   H(+) + homogentisate + Phytyl diphosphate <-> H(+) + diphosphate(3-) + CO(2) + 2-methyl-6-phytyl-1,4-benzoquinol  (intracellular)
   Genes: LOC9662812 or LOC9653341

16. R06858, EC 2.5.1.-
   1,4-dihydroxy-2-naphthoate + Phytyl diphosphate <-> diphosphate(3-) + CO(2) + demethylphylloquinone  (intracellular)
   Genes: LOC9629654

17. R06859, EC 2.1.1.163
   H(+) + Phylloquinone + S-adenosyl-L-homocysteine <-> S-adenosyl-L-methionine + demethylphylloquinone  (intracellular)
   Genes: LOC9655435 or LOC9640384

18. S-adenosyl-L-methionine:delta-tocopherol 5-O-methyltransferase, EC 2.1.1.95
   H(+) + S-adenosyl-L-homocysteine + beta-tocopherol <-> S-adenosyl-L-methionine + delta-tocopherol  (intracellular)
   Genes: LOC9642139 or LOC9630367

19. S-adenosyl-L-methionine:gamma-tocopherol 5-O-methyltransferase, EC 2.1.1.95
   H(+) + S-adenosyl-L-homocysteine + (+)-alpha-tocopherol <-> S-adenosyl-L-methionine + gamma-tocopherol  (intracellular)
   Genes: LOC9642139 or LOC9630367

20. R08774, EC 2.1.1.201
   S-adenosyl-L-homocysteine + 2-Polyprenyl-3-methyl-6-methoxy-1,4-benzoquinone <-> S-adenosyl-L-methionine + 2-Polyprenyl-6-methoxy-1,4-benzoquinone  (intracellular)
   Genes: LOC9653721 or LOC9632194 or LOC9655435 or LOC9640384

21. R04983, EC 2.1.1.201
   H(+) + S-adenosyl-L-homocysteine + 2-Hexaprenyl-3-methyl-6-methoxy-1,4-benzoquinone <-> S-adenosyl-L-methionine + 2-hexaprenyl-6-methoxy-1,4-benzoquinone  (intracellular)
   Genes: LOC9653721 or LOC9632194

22. methyltransferase, EC 2.1.1.163, 2.1.1.201
   H(+) + S-adenosyl-L-homocysteine + 2-Octaprenyl-3-methyl-6-methoxy-1,4-benzoquinone <-> S-adenosyl-L-methionine + 6-methoxy-2-octaprenyl-1,4-benzoquinone  (intracellular)
   Genes: LOC9655435 or LOC9640384

23. R07502
   gamma-tocopherol <-> 2,3-dimethyl-6-phytyl-1,4-benzoquinol  (intracellular)
   Genes: LOC9640198

24. Polyisopentenylpyrolinate:4-hydroxybenzoate nonaprenyltransferase, EC 2.5.1.-, 2.5.1.39
   H(+) + diphosphate(3-) + 4-Hydroxy-3-polyprenylbenzoate <-> 4-hydroxybenzoate + all-trans-Polyprenyl diphosphate  (intracellular)
   Genes: LOC9659263

25. R05616, EC 2.5.1.-, 2.5.1.39
   all-trans-Hexaprenyl diphosphate + 4-hydroxybenzoate <-> diphosphate(3-) + 3-hexaprenyl-4-hydroxybenzoate  (intracellular)
   Genes: LOC9659263

26. solanesyl-diphosphate:4-hydroxybenzoate nonaprenyltransferase, EC 2.5.1.39
   H(+) + diphosphate(3-) + nonaprenyl-4-hydroxybenzoate <-> 4-hydroxybenzoate + Solanesyl diphosphate  (intracellular)
   Genes: LOC9659263

27. 4-Coumarate:CoA ligase (AMP-forming), EC 6.2.1.12
   diphosphate(3-) + AMP + 4-coumaroyl-CoA <-> CoA + ATP + trans-4-coumarate  (intracellular)
   Genes: LOC9634591 or LOC9653985 or LOC9640371 or LOC9646311 or LOC9649703

Genes: LOC9650751, LOC9629354, LOC9645968, LOC9631354, LOC9659263, LOC9648771, LOC9639812, LOC9662770, LOC9655203, LOC9637223, LOC9651429, LOC9652987, LOC9635670, LOC9637316, LOC9628976, LOC9647278, LOC9630707, LOC9659629, LOC9641124, LOC9631835, LOC9634591, LOC9653985, LOC9640371, LOC9646311, LOC9649703, LOC9655435, LOC9640384, LOC9640198, LOC9629654, LOC9642139, LOC9630367, LOC9662812, LOC9653341, LOC9655401, LOC9654176, LOC9653721, LOC9632194, LOC9634105, LOC9630825, LOC9647496, LOC9638359, LOC9655932